Organism: Fragaria vesca
Source: MapMan bin assignment (PLAZA 5.0)

Genes assigned to this bin (1):
- FvH4_7g26990

MapMan bin: Protein biosynthesis > ribosome biogenesis > small ribosomal subunit (SSU) > SSU processome > pre-40S ribosomal subunit nuclear assembly > UtpA module > assembly factor (UTP10)
Identifier: 17.1.3.2.1.2.2
Parent bin: Protein biosynthesis > ribosome biogenesis > small ribosomal subunit (SSU) > SSU processome > pre-40S ribosomal subunit nuclear assembly > UtpA module
